# Phytohormone action > strigolactone > perception and signal transduction > signal transducer (MAX2)

Organism: Davidia involucrata
Source: MapMan bin assignment (PLAZA 5.0)

Genes assigned to this bin (4):
Dinv24544, Dinv40684, Dinv16776, Dinv07714

Identifier: 11.9.2.2
Parent bin: Phytohormone action > strigolactone > perception and signal transduction
